Organism: Solanum lycopersicum
Source: MapMan bin assignment (PLAZA 5.0)

Genes assigned to this bin (1):
- LOC101244457 (UDP-N-acetylglucosamine transferase subunit ALG14-like protein)

MapMan bin: Protein modification > glycosylation > N-linked glycosylation > dolichol-phosphate-linked oligosaccharide precursor assembly > ALG13-ALG14 UDP-N-acetylglucosamine transferase heterodimer > membrane-anchor component ALG14
Identifier: 18.1.1.4.2.2
Parent bin: Protein modification > glycosylation > N-linked glycosylation > dolichol-phosphate-linked oligosaccharide precursor assembly > ALG13-ALG14 UDP-N-acetylglucosamine transferase heterodimer
